Pathway: Styrene degradation - Ketobacter alkanivorans
KEGG pathway kak00643
Organism: Ketobacter alkanivorans (Prokaryotes > Bacteria > other Gammaproteobacteria > Ketobacter)
The steps and any description are KEGG's general ones. This genome's genes are matched to them by orthology.
Class: Metabolism > Xenobiotics biodegradation and metabolism

Reactions
  Acrylic acid => Propenoyl-CoA. Acetyl-CoA + Acrylic acid <=> Acetate + Propenoyl-CoA (R05509, EC 2.8.3.12). Catalysed by glutaconate CoA-transferase, subunit B: Kalk_07815.
  Acrylamide => Acrylic acid. Acrylic acid + Ammonia <=> Acrylamide + H2O (R05551, EC 3.5.1.4). Catalysed by amidase: Kalk_00160, Kalk_02600, Kalk_16725.
  2-Phenylacetamide => Phenylacetic acid. 2-Phenylacetamide + H2O <=> Phenylacetic acid + Ammonia (R02540, EC 3.5.1.4). Catalysed by amidase: Kalk_00160, Kalk_02600, Kalk_16725.
